LPS core biosynthesis in Tepidiphilus thermophilus

Class: Bacterial outer membrane biogenesis. Proteins placed by automatic annotation (unreviewed entries).

Member: lipid IVA 3-deoxy-D-manno-octulosonic acid transferase (EC 2.4.99.12). Genes: Ga0061068_101225 (A0A0K6IPC1)
  lipid IVA (E. coli) + CMP-3-deoxy-beta-D-manno-octulosonate = alpha-Kdo-(2->6)-lipid IVA (E. coli) + CMP + H(+) [RHEA:28066]
